# Linoleic acid metabolism - Trifolium pratense (red clover)
KEGG pathway tpra00591
Organism: Trifolium pratense (red clover) (Eukaryotes > Plants > Eudicots > Pea family)
Derived from the reference map by orthology, which does not show that the pathway is active here.
Class: Metabolism > Lipid metabolism

Reactions:
- Phosphatidylcholine => Linoleate. Phosphatidylcholine + H2O <=> 1-Acyl-sn-glycero-3-phosphocholine + Linoleate (R07064, EC 3.1.1.4). Catalysed by secretory phospholipase A2: 123885130; TAG lipase / steryl ester hydrolase / phospholipase A2 / LPA acyltransferase: 123890610, 123892281, 123902279.
- Linoleate => (9Z,11E)-(13S)-13-Hydroperoxyoctadeca-9,11-dienoic acid. Linoleate + Oxygen <=> (9Z,11E)-(13S)-13-Hydroperoxyoctadeca-9,11-dienoic acid (R03626, EC 1.13.11.12). Catalysed by lipoxygenase: 123883050, 123883213, 123904104, 123908098, 123908099, 123913827, 123914021, 123914288.
- Linoleate => 9(S)-HPODE. Linoleate + Oxygen <=> 9(S)-HPODE (R07057, EC 1.13.11.58). Catalysed by linoleate 9S-lipoxygenase: 123883099, 123885375, 123885379, 123885380, 123885383, 123885384, 123885386, 123885387, 123885388, 123890910, 123894106, 123894107, 123894877, 123909569, 123911177.
